# Cyanoamino acid metabolism - Spiroplasma ixodetis
KEGG pathway sixo00460
Organism: Spiroplasma ixodetis (Prokaryotes > Bacteria > Mycoplasmatota > Spiroplasma)
The steps and any description are KEGG's general ones. This genome's genes are matched to them by orthology.
Only part of this genome's gene assignments is listed here.
Class: Metabolism > Metabolism of other amino acids

Reactions:
- Glycine <=> L-Serine. 5,10-Methylenetetrahydrofolate + Glycine + H2O <=> Tetrahydrofolate + L-Serine (R00945, EC 2.1.2.1). Catalysed by glycine hydroxymethyltransferase: glyA (SHM_05040).
